# Carbohydrate metabolism > plastidial glycolysis > 2,3-bisphosphoglycerate-dependent phosphoglycerate mutase *(GPMA1/2)

Organism: Solanum tuberosum
Source: MapMan bin assignment (Mercator4 v7, UniTato)

Genes assigned to this bin (3):
- Soltu.DM.04G021710
- Soltu.DM.04G027880
- Soltu.DM.04G029010

Identifier: 3.12.6
Parent bin: Carbohydrate metabolism > plastidial glycolysis
